EMBL GEMs Rickettsia canadensis str McKiel: Pyruvate metabolism
Organism: Rickettsia canadensis str McKiel
3 reactions.
The model file names no subsystems; reactions are grouped by the subsystem or pathway that their identifiers have in BiGG, VMH, KEGG or MetaCyc, so a group may be only a fragment of its pathway.

1. Lactate racemase (LacR), EC 5.1.2.1
   L-Lactate <-> D-Lactate  (cytosol)

2. L LACD (L_LACD)
   L-Lactate + 2 Ferricytochrome c -> Pyruvate + 2 Ferrocytochrome c C42H53FeN8O6S2  (cytosol)

3. Succinyl-CoA:acetate CoA transferase (SUCOAACTr), EC 2.8.3.18
   Acetate + Succinyl-CoA <-> Acetyl-CoA + Succinate  (cytosol)